Organism: Brassica napus
Source: MapMan bin assignment (PLAZA 5.0)

Genes assigned to this bin (12):
A07p04140, C04p53650, C06p20230, C03p57690, A02p43630, C03p57670, A02p43620, C06p03190, C07p58160, A04p18380, A03p60250, C07p06570

MapMan bin: Protein biosynthesis > organelle machinery > translation initiation > initiation factor (IF-3)
Identifier: 17.7.3.4
Parent bin: Protein biosynthesis > organelle machinery > translation initiation
